Organism: Sesamum indicum

Inferred computationally, by protein orthology, from the curated rice pathway; names of forms and residue numbers follow that pathway's proteins.

Steps (the source gives no order; links and order are inferred where one step's product is used by another):

Step 1: NPR1/NH1 activated by SA and Cu2+
Inputs: Cu2+ + ST + LOC105161866
Outputs: activated NPR1/NH1
Location: cytosol
Where:
  ST = salicylate
  activated NPR1/NH1 = complex of Cu2+, ST, LOC105161866
Followed by: step 2

Step 2: Nuclear uptake of activated NPR1/NH1
Inputs: activated NPR1/NH1 [cytosol]
Outputs: activated NPR1/NH1 [nucleoplasm]
Followed by: step 3

Step 3: TGA2/4 like binds activated NPR1/NH1
Inputs: activated NPR1/NH1 + TGA2/4 like
Outputs: TGA/activated NPR1
Location: nucleoplasm
Where:
  TGA2/4 like = any of Homologues of OS03G0318600, TGA9
  Homologues of OS03G0318600 = any of LOC105162679, SIN_1009252, SIN_1018708, SIN_1005924
  TGA/activated NPR1 = complex of activated NPR1/NH1, TGA2/4 like
Followed by: step 4

Step 4: SSN2 binds TGA/activated NPR1
Inputs: SIN_1026167 + TGA/activated NPR1
Outputs: TGA/NPR1/SSN2 complex
Location: nucleoplasm
Where:
  TGA/NPR1/SSN2 complex = complex of TGA/activated NPR1, SIN_1026167

Step 5: Formation of EDS1/PAD4 complex
Inputs: Homologues of PAD4/EDS1 (OS11G0195500) + LOC105157152
Outputs: EDS1/PAD4 complex
Location: cytosol
Activators (+): ST
Where:
  Homologues of PAD4/EDS1 (OS11G0195500) = any of SIN_1002055, SIN_1025448
  EDS1/PAD4 complex = complex of Homologues of PAD4/EDS1 (OS11G0195500), LOC105157152
Followed by: step 6

Step 6: Nuclear uptake of EDs1/PAD4 complex
Inputs: EDS1/PAD4 complex [cytosol]
Outputs: EDS1/PAD4 complex [nucleoplasm]
Followed by: step 7

Step 7: Transcription of ICS1(Os09g0361500)
Outputs: Homologues of ICS1(Os09g0361500)
Location: nucleoplasm
Activators (+): activated CaM/CBP60g/SARD1 complex | EDS1/PAD4 complex | CPK5/Ca2+/WRKY complex
Negative regulators: activated CaM/CBP60a complex
Where:
  Homologues of ICS1(Os09g0361500) = any of SIN_1016376, SIN_1006025
  activated CaM/CBP60g/SARD1 complex = complex of Homologues of Os02g0177800, SIN_1017391, CaM/Ca2+
  Homologues of Os02g0177800 = any of SIN_1011783, SIN_1001347
  CaM/Ca2+ = complex of Ca2+, Ghost homologue of CaM
  activated CaM/CBP60a complex = complex of Homologues of Os03g0436300, CaM/Ca2+
  Homologues of Os03g0436300 = any of SIN_1020492, SIN_1006074
  CPK5/Ca2+/WRKY complex = complex of CPK5/Ca2+ complex, Homologues of Os06g0649000
  CPK5/Ca2+ complex = complex of Homologues of OS02G0685900, Ca2+
  Homologues of OS02G0685900 = any of LOC105172992, SIN_1014571
  Homologues of Os06g0649000 = any of SIN_1010783, LOC105158311, SIN_1021618, SIN_1021622

Step 8: Cu2+ Salicylic acid activate NPR3/NPR4
Inputs: Homologues of OsNH3/OsNH2/NPR3/NPR4 Like (OS01G0767900) + Cu2+ + ST
Outputs: activated NPR3/NPR4
Location: cytosol
Where:
  Homologues of OsNH3/OsNH2/NPR3/NPR4 Like (OS01G0767900) = any of NPR3, LOC105167420
  activated NPR3/NPR4 = complex of Cu2+, ST, Homologues of OsNH3/OsNH2/NPR3/NPR4 Like (OS01G0767900)
Followed by: step 9

Step 9: Proteasomal degradation of OsNH1/NPR1 like
Inputs: LOC105161866
Location: cytosol
Activators (+): activated NPR3/NPR4

Step 10: Transcription of HSF1
Outputs: Homologues of HSF1 (Os04g0568700)
Location: nucleoplasm
Activators (+): Phosphorylated WRKY 45
Where:
  Homologues of HSF1 (Os04g0568700) = any of LOC105162551, HSFB3

Step 11: Transcription of WRKY42
Outputs: Homologues of WRKY42
Location: nucleoplasm
Where:
  Homologues of WRKY42 = any of WRKY11, LOC105161390

Step 12: SA binds and activates OsMPK6
Inputs: ST + LOC105164062
Outputs: activated MPK6
Location: cytosol
Where:
  activated MPK6 = complex of ST, LOC105164062

Step 13: Homologous recombination DNA repair (BRCA2A like)
Inputs: SIN_1011037 + DNA breakage
Outputs: Homologous recombination/ DNA repair
Location: nucleoplasm

Step 14: Homologous recombiantion DNA repair (RAD51)
Inputs: SIN_1007538 + DNA breakage
Outputs: Homologous recombination/ DNA repair
Location: nucleoplasm
Activators (+): salicylate

Genes (32): HSFB3, LOC105157152, LOC105158311, LOC105161390, LOC105161866, LOC105162551, LOC105162679, LOC105164062, LOC105167420, LOC105172992, NPR3, SIN_1001347, SIN_1002055, SIN_1005924, SIN_1006025, SIN_1006074, SIN_1007538, SIN_1009252, SIN_1010783, SIN_1011037, SIN_1011783, SIN_1014571, SIN_1016376, SIN_1017391, SIN_1018708, SIN_1020492, SIN_1021618, SIN_1021622, SIN_1025448, SIN_1026167, TGA9, WRKY11

These steps make up the pathway: Salicylic acid signaling
Plant Reactome R-SIN-6788019

Part of: Hormone signaling, transport, and metabolism